Clusters of the STRING functional association network
Organism: Kerstersia gyiorum

Leu/Ile/Val-binding protein, and ABC transporter, permease: KKO71004.1 (ABC transporter ATP-binding protein); KKO71005.1 (Branched-chain amino acid ABC transporter substrate-binding protein); KKO71006.1 (Branched-chain amino acid ABC transporter permease); KKO71007.1 (ABC transporter permease); KKO71068.1 (ABC transporter substrate-binding protein)
Leucine binding, and ABC transporter, permease: KKO70767.1 (ABC transporter ATP-binding protein); KKO70768.1 (Branched-chain amino acid ABC transporter substrate-binding protein); KKO70769.1 (ABC transporter permease); KKO70770.1 (ABC transporter permease); KKO70771.1 (ABC transporter substrate-binding protein)
ABC transporter, permease, and Periplasmic binding protein domain: KKO71735.1 (ABC transporter permease); KKO71738.1 (Amino acid ABC transporter ATP-binding protein); KKO71739.1 (Histidinol dehydrogenase); KKO71870.1 (ABC transporter permease); KKO71740.1 (ABC transporter permease)
Mixed, incl. Branched-chain amino acid transport, and Amide binding: UrtA (Branched-chain amino acid ABC transporter substrate-binding protein); UrtB (Urea ABC transporter permease); UrtC (Amino acid ABC transporter permease); UrtD (Urea ABC transporter ATP-binding protein); UrtE (Urea ABC transporter ATP-binding protein); KKO70669.1 (2-deoxy-D-gluconate 3-dehydrogenase); KKO70670.1 (3-oxosteroid 1-dehydrogenase); KKO70671.1 (NIPSNAP family containing protein); KKO70672.1 (ABC transporter permease); KKO70673.1 (ABC transporter permease); KKO70674.1 (ABC transporter); KKO70675.1 (Histidinol dehydrogenase); KKO70676.1 (ABC transporter substrate-binding protein)
Leu/Ile/Val-binding protein, and Branched-chain amino acid transmembrane transporter activity: KKO70672.1 (ABC transporter permease); KKO70673.1 (ABC transporter permease); KKO70674.1 (ABC transporter); KKO70675.1 (Histidinol dehydrogenase); KKO70676.1 (ABC transporter substrate-binding protein)
Mixed, incl. ABC transporter, and Armadillo-type fold: UrtA (Branched-chain amino acid ABC transporter substrate-binding protein); UrtB (Urea ABC transporter permease); UrtC (Amino acid ABC transporter permease); UrtD (Urea ABC transporter ATP-binding protein); UrtE (Urea ABC transporter ATP-binding protein)
Mixed, incl. Alpha/beta hydrolase fold-3, and MaoC-like dehydratase domain: KKO72367.1 (ABC transporter permease); KKO72717.1 (ABC transporter permease); KKO72718.1 (ABC transporter ATP-binding protein); KKO72368.1 (Branched-chain amino acid ABC transporter substrate-binding protein); KKO72369.1 (ABC transporter permease); KKO72370.1 (TetR family transcriptional regulator); KKO72372.1 (Hypothetical protein); KKO72373.1 (AMP-dependent synthetase); KKO72374.1 (Hypothetical protein); KKO72719.1 (Hypothetical protein)
Amide binding, and ABC transporter, permease: KKO72367.1 (ABC transporter permease); KKO72717.1 (ABC transporter permease); KKO72718.1 (ABC transporter ATP-binding protein); KKO72368.1 (Branched-chain amino acid ABC transporter substrate-binding protein); KKO72369.1 (ABC transporter permease)
Potassium transport, and HAMP domain: KKO71081.1 (Potassium transporter Trk); trkA (Involved in potassium uptake); KKO71083.1 (XRE family transcriptional regulator); KKO71084.1 (Histidine kinase); KKO71085.1 (Hypothetical protein)
TRAP transporter solute receptor DctP, and TRAP transporter large membrane protein DctM: KKO72820.1 (C4-dicarboxylate ABC transporter permease); KKO72821.1 (Hypothetical protein); KKO72822.1 (C4-dicarboxylate ABC transporter); KKO73388.1 (C4-dicarboxylate ABC transporter); KKO72829.1 (Hypothetical protein); KKO72830.1 (C4-dicarboxylate ABC transporter); KKO73394.1 (ABC transporter substrate-binding protein); KKO72857.1 (L-dehydroascorbate transporter large permease subunit); KKO72858.1 (C4-dicarboxylate ABC transporter permease); KKO73323.1 (C4-dicarboxylate ABC transporter permease); KKO73324.1 (TRAP dicarboxylate transporter subunit DctQ); KKO73325.1 (C4-dicarboxylate transporter); KKO73365.1 (Hypothetical protein); KKO73366.1 (Hypothetical protein); KKO73367.1 (Hypothetical protein); KKO72297.1 (ABC transporter substrate-binding protein); KKO72694.1 (ABC transporter permease); KKO72357.1 (C4-dicarboxylate ABC transporter permease); KKO72358.1 (Hypothetical protein); KKO72359.1 (C4-dicarboxylate ABC transporter); KKO72165.1 (ABC transporter substrate-binding protein); KKO72166.1 (C4-dicarboxylate ABC transporter permease); KKO72167.1 (C4-dicarboxylate ABC transporter permease); KKO72169.1 (Monooxygenase); KKO72171.1 (ABC transporter substrate-binding protein); KKO72172.1 (C4-dicarboxylate ABC transporter permease); KKO72248.1 (Hypothetical protein); KKO71675.1 (Membrane protein); KKO71561.1 (C4-dicarboxylate transporter); KKO71306.1 (C4-dicarboxylate ABC transporter); KKO71307.1 (C4-dicarboxylate ABC transporter substrate-binding protein); KKO71308.1 (C4-dicarboxylate ABC transporter permease); KKO71089.1 (C4-dicarboxylate ABC transporter); KKO71090.1 (Hypothetical protein); KKO71091.1 (C4-dicarboxylate ABC transporter); KKO70850.1 (Hypothetical protein); KKO70851.1 (L-dehydroascorbate transporter large permease subunit); KKO70852.1 (ABC transporter substrate-binding protein); KKO70929.1 (Hypothetical protein); KKO70872.1 (C4-dicarboxylate ABC transporter permease); KKO70873.1 (C4-dicarboxylate ABC transporter); KKO70874.1 (C4-dicarboxylate ABC transporter); KKO70931.1 (C4-dicarboxylate transporter); KKO70681.1 (C4-dicarboxylate ABC transporter permease); KKO70709.1 (Hypothetical protein); KKO70518.1 (C4-dicarboxylate ABC transporter permease); KKO70519.1 (Transporter); KKO70520.1 (C4-dicarboxylate ABC transporter substrate-binding protein); KKO70376.1 (Hypothetical protein)
TRAP transporter large membrane protein DctM, and TRAP transporter solute receptor DctP: KKO73388.1 (C4-dicarboxylate ABC transporter); KKO72829.1 (Hypothetical protein); KKO72830.1 (C4-dicarboxylate ABC transporter); KKO73394.1 (ABC transporter substrate-binding protein); KKO72857.1 (L-dehydroascorbate transporter large permease subunit); KKO72858.1 (C4-dicarboxylate ABC transporter permease); KKO73365.1 (Hypothetical protein); KKO73366.1 (Hypothetical protein); KKO73367.1 (Hypothetical protein); KKO72297.1 (ABC transporter substrate-binding protein); KKO72694.1 (ABC transporter permease); KKO72165.1 (ABC transporter substrate-binding protein); KKO72166.1 (C4-dicarboxylate ABC transporter permease); KKO72167.1 (C4-dicarboxylate ABC transporter permease); KKO72169.1 (Monooxygenase); KKO72172.1 (C4-dicarboxylate ABC transporter permease); KKO71306.1 (C4-dicarboxylate ABC transporter); KKO71307.1 (C4-dicarboxylate ABC transporter substrate-binding protein); KKO71308.1 (C4-dicarboxylate ABC transporter permease); KKO71089.1 (C4-dicarboxylate ABC transporter); KKO71090.1 (Hypothetical protein); KKO71091.1 (C4-dicarboxylate ABC transporter); KKO70850.1 (Hypothetical protein); KKO70851.1 (L-dehydroascorbate transporter large permease subunit); KKO70852.1 (ABC transporter substrate-binding protein); KKO70681.1 (C4-dicarboxylate ABC transporter permease); KKO70709.1 (Hypothetical protein); KKO70518.1 (C4-dicarboxylate ABC transporter permease); KKO70519.1 (Transporter); KKO70520.1 (C4-dicarboxylate ABC transporter substrate-binding protein)
TRAP transporter solute receptor, DctP family, and TRAP transporter large membrane protein DctM: KKO73388.1 (C4-dicarboxylate ABC transporter); KKO72829.1 (Hypothetical protein); KKO72830.1 (C4-dicarboxylate ABC transporter); KKO73394.1 (ABC transporter substrate-binding protein); KKO72857.1 (L-dehydroascorbate transporter large permease subunit); KKO72858.1 (C4-dicarboxylate ABC transporter permease); KKO72297.1 (ABC transporter substrate-binding protein); KKO72694.1 (ABC transporter permease); KKO71306.1 (C4-dicarboxylate ABC transporter); KKO71307.1 (C4-dicarboxylate ABC transporter substrate-binding protein); KKO71308.1 (C4-dicarboxylate ABC transporter permease); KKO70850.1 (Hypothetical protein); KKO70851.1 (L-dehydroascorbate transporter large permease subunit); KKO70852.1 (ABC transporter substrate-binding protein); KKO70681.1 (C4-dicarboxylate ABC transporter permease); KKO70709.1 (Hypothetical protein); KKO70518.1 (C4-dicarboxylate ABC transporter permease); KKO70519.1 (Transporter); KKO70520.1 (C4-dicarboxylate ABC transporter substrate-binding protein)
TRAP transporter solute receptor, DctP family, and TRAP transporter large membrane protein DctM: KKO73388.1 (C4-dicarboxylate ABC transporter); KKO72829.1 (Hypothetical protein); KKO72830.1 (C4-dicarboxylate ABC transporter); KKO73394.1 (ABC transporter substrate-binding protein); KKO72857.1 (L-dehydroascorbate transporter large permease subunit); KKO72858.1 (C4-dicarboxylate ABC transporter permease); KKO70850.1 (Hypothetical protein); KKO70851.1 (L-dehydroascorbate transporter large permease subunit); KKO70852.1 (ABC transporter substrate-binding protein); KKO70681.1 (C4-dicarboxylate ABC transporter permease); KKO70709.1 (Hypothetical protein); KKO70518.1 (C4-dicarboxylate ABC transporter permease); KKO70519.1 (Transporter); KKO70520.1 (C4-dicarboxylate ABC transporter substrate-binding protein)
TRAP transporter solute receptor, DctP family, and C4-dicarboxylate transport: KKO70850.1 (Hypothetical protein); KKO70851.1 (L-dehydroascorbate transporter large permease subunit); KKO70852.1 (ABC transporter substrate-binding protein); KKO70518.1 (C4-dicarboxylate ABC transporter permease); KKO70519.1 (Transporter); KKO70520.1 (C4-dicarboxylate ABC transporter substrate-binding protein)
TRAP transporter large membrane protein DctM, and TRAP transporter solute receptor, DctP family: KKO73388.1 (C4-dicarboxylate ABC transporter); KKO72829.1 (Hypothetical protein); KKO72830.1 (C4-dicarboxylate ABC transporter); KKO70681.1 (C4-dicarboxylate ABC transporter permease); KKO70709.1 (Hypothetical protein)
TRAP transporter solute receptor, DctP family, and TRAP transporter, small membrane protein DctQ: KKO72297.1 (ABC transporter substrate-binding protein); KKO72694.1 (ABC transporter permease); KKO71306.1 (C4-dicarboxylate ABC transporter); KKO71307.1 (C4-dicarboxylate ABC transporter substrate-binding protein); KKO71308.1 (C4-dicarboxylate ABC transporter permease)
TRAP transporter large membrane protein DctM, and C4-dicarboxylate transport: KKO72165.1 (ABC transporter substrate-binding protein); KKO72166.1 (C4-dicarboxylate ABC transporter permease); KKO72167.1 (C4-dicarboxylate ABC transporter permease); KKO72169.1 (Monooxygenase); KKO72172.1 (C4-dicarboxylate ABC transporter permease)
TRAP transporter solute receptor DctP, and C4-dicarboxylate transport: KKO72820.1 (C4-dicarboxylate ABC transporter permease); KKO72821.1 (Hypothetical protein); KKO72822.1 (C4-dicarboxylate ABC transporter); KKO73323.1 (C4-dicarboxylate ABC transporter permease); KKO73324.1 (TRAP dicarboxylate transporter subunit DctQ); KKO73325.1 (C4-dicarboxylate transporter); KKO72357.1 (C4-dicarboxylate ABC transporter permease); KKO72358.1 (Hypothetical protein); KKO72359.1 (C4-dicarboxylate ABC transporter); KKO72171.1 (ABC transporter substrate-binding protein); KKO72248.1 (Hypothetical protein); KKO71561.1 (C4-dicarboxylate transporter); KKO70929.1 (Hypothetical protein); KKO70872.1 (C4-dicarboxylate ABC transporter permease); KKO70873.1 (C4-dicarboxylate ABC transporter); KKO70874.1 (C4-dicarboxylate ABC transporter); KKO70376.1 (Hypothetical protein)
TRAP transporter solute receptor DctP, and C4-dicarboxylate transport: KKO72820.1 (C4-dicarboxylate ABC transporter permease); KKO72821.1 (Hypothetical protein); KKO72822.1 (C4-dicarboxylate ABC transporter); KKO73323.1 (C4-dicarboxylate ABC transporter permease); KKO73324.1 (TRAP dicarboxylate transporter subunit DctQ); KKO73325.1 (C4-dicarboxylate transporter); KKO72357.1 (C4-dicarboxylate ABC transporter permease); KKO72358.1 (Hypothetical protein); KKO72359.1 (C4-dicarboxylate ABC transporter); KKO72171.1 (ABC transporter substrate-binding protein); KKO72248.1 (Hypothetical protein); KKO70376.1 (Hypothetical protein)
TRAP transporter solute receptor DctP, and C4-dicarboxylate transport: KKO73323.1 (C4-dicarboxylate ABC transporter permease); KKO73324.1 (TRAP dicarboxylate transporter subunit DctQ); KKO73325.1 (C4-dicarboxylate transporter); KKO72357.1 (C4-dicarboxylate ABC transporter permease); KKO72358.1 (Hypothetical protein); KKO72359.1 (C4-dicarboxylate ABC transporter); KKO70376.1 (Hypothetical protein)
C4-dicarboxylate transport, and TRAP transporter solute receptor DctP: KKO72820.1 (C4-dicarboxylate ABC transporter permease); KKO72821.1 (Hypothetical protein); KKO72822.1 (C4-dicarboxylate ABC transporter); KKO72171.1 (ABC transporter substrate-binding protein); KKO72248.1 (Hypothetical protein)
Mixed, incl. Nitroreductase, and Response to osmotic stress: KKO72684.1 (Malonic semialdehyde reductase); KKO72074.1 (TetR family transcriptional regulator); KKO72077.1 (Hydrolase); KKO72078.1 (C4-dicarboxylate ABC transporter substrate-binding protein); KKO72079.1 (C4-dicarboxylate ABC transporter permease); KKO72080.1 (Hypothetical protein); KKO72081.1 (3-hydroxyacyl-CoA dehydrogenase); KKO72082.1 (NIPSNAP domain containing protein); KKO72083.1 (Hypothetical protein); KKO72084.1 (Mechanosensitive ion channel protein MscS)
Mixed, incl. NAD-dependent glycerol-3-phosphate dehydrogenase N-terminus, and NIPSNAP: KKO72078.1 (C4-dicarboxylate ABC transporter substrate-binding protein); KKO72079.1 (C4-dicarboxylate ABC transporter permease); KKO72080.1 (Hypothetical protein); KKO72081.1 (3-hydroxyacyl-CoA dehydrogenase); KKO72082.1 (NIPSNAP domain containing protein)
Mixed, incl. Solute carrier family 13, and ParB/Sulfiredoxin: KKO72413.1 (Citrate transporter); KKO72549.1 (Hypothetical protein); KKO72550.1 (Membrane protein); KKO72756.1 (Ferredoxin); KKO72757.1 (Peptidase); KKO71802.1 (Hypothetical protein); KKO71803.1 (Hypothetical protein); KKO71804.1 (Hypothetical protein); KKO71805.1 (Hypothetical protein); rdgC (Recombinase RdgC); KKO71807.1 (Reverse transcriptase); KKO71810.1 (Hypothetical protein); KKO71811.1 (Hypothetical protein)
Mixed, incl. Solute carrier family 13, and Putative zinc- or iron-chelating domain: KKO72413.1 (Citrate transporter); KKO72549.1 (Hypothetical protein); KKO72550.1 (Membrane protein); KKO72756.1 (Ferredoxin); KKO72757.1 (Peptidase); KKO71810.1 (Hypothetical protein); KKO71811.1 (Hypothetical protein)
Mixed, incl. ParB/Sulfiredoxin, and Putative exonuclease, RdgC: KKO71803.1 (Hypothetical protein); KKO71804.1 (Hypothetical protein); KKO71805.1 (Hypothetical protein); rdgC (Recombinase RdgC); KKO71807.1 (Reverse transcriptase)
Mixed, incl. AsnC-type HTH domain, and Amino acid permease: GadC (Antiporter); GabP (Hypothetical protein); KKO73486.1 (C4-dicarboxylate ABC transporter); KKO72287.1 (AsnC family transcriptional regulator); KKO72300.1 (Hypothetical protein); ProP (Glycine/betaine ABC transporter); KKO72302.1 (Hypothetical protein); KKO72493.1 (Hypothetical protein); KKO72744.1 (Membrane protein); KKO72505.1 (Sulfoacetaldehyde reductase); KKO72506.1 (Restriction endonuclease); dctA (C4-dicarboxylate transporter); KKO72056.1 (Membrane protein); KKO71563.1 (AsnC family transcriptional regulator); KKO71366.1 (ArsR family transcriptional regulator); KKO71276.1 (AsnC family transcriptional regulator); KKO71277.1 (Membrane protein); KKO71312.1 (MFS transporter); KKO71313.1 (AsnC family transcriptional regulator); KKO71315.1 (Aromatic amino acid transporter); KKO70957.1 (AsnC family transcriptional regulator); KKO70773.1 (AsnC family transcriptional regulator); KKO70818.1 (Lysine transporter LysE); KKO70819.1 (Hypothetical protein); KKO70774.1 (Cupin); KKO70615.1 (Hypothetical protein); KKO70701.1 (AsnC family transcriptional regulator); KKO70616.1 (Amino acid permease)
Mixed, incl. AsnC-type HTH domain, and 2-oxoglutarate-dependent dioxygenase activity: KKO72287.1 (AsnC family transcriptional regulator); KKO72505.1 (Sulfoacetaldehyde reductase); KKO72506.1 (Restriction endonuclease); KKO71563.1 (AsnC family transcriptional regulator); KKO71366.1 (ArsR family transcriptional regulator); KKO71276.1 (AsnC family transcriptional regulator); KKO71277.1 (Membrane protein); KKO71312.1 (MFS transporter); KKO71313.1 (AsnC family transcriptional regulator); KKO71315.1 (Aromatic amino acid transporter); KKO70957.1 (AsnC family transcriptional regulator); KKO70773.1 (AsnC family transcriptional regulator); KKO70818.1 (Lysine transporter LysE); KKO70819.1 (Hypothetical protein); KKO70774.1 (Cupin); KKO70615.1 (Hypothetical protein); KKO70701.1 (AsnC family transcriptional regulator)
AsnC-type HTH domain, and L-amino acid efflux transmembrane transporter activity: KKO72287.1 (AsnC family transcriptional regulator); KKO71563.1 (AsnC family transcriptional regulator); KKO71366.1 (ArsR family transcriptional regulator); KKO71276.1 (AsnC family transcriptional regulator); KKO71277.1 (Membrane protein); KKO71312.1 (MFS transporter); KKO71313.1 (AsnC family transcriptional regulator); KKO71315.1 (Aromatic amino acid transporter); KKO70957.1 (AsnC family transcriptional regulator); KKO70615.1 (Hypothetical protein); KKO70701.1 (AsnC family transcriptional regulator)
AsnC-type HTH domain: KKO72287.1 (AsnC family transcriptional regulator); KKO71563.1 (AsnC family transcriptional regulator); KKO71366.1 (ArsR family transcriptional regulator); KKO71276.1 (AsnC family transcriptional regulator); KKO71277.1 (Membrane protein); KKO70957.1 (AsnC family transcriptional regulator)
Mixed, incl. Maf-like protein, and Negative regulation of translation: KKO70746.1 (Lysine transporter); KKO70747.1 (Hypothetical protein); rsfS (Iojap protein family); rlmH (50S rRNA methyltransferase); KKO70751.1 (Septum formation inhibitor Maf); KKO70752.1 (Permease)
Mixed, incl. Amino acid/polyamine transporter I, and Sodium:dicarboxylate symporter: GadC (Antiporter); GabP (Hypothetical protein); KKO73486.1 (C4-dicarboxylate ABC transporter); KKO72300.1 (Hypothetical protein); ProP (Glycine/betaine ABC transporter); KKO72302.1 (Hypothetical protein); KKO72493.1 (Hypothetical protein); KKO72744.1 (Membrane protein); dctA (C4-dicarboxylate transporter); KKO72056.1 (Membrane protein); KKO70616.1 (Amino acid permease)
Amino acid/polyamine transporter I, and Amino acid permease, conserved site: GadC (Antiporter); GabP (Hypothetical protein); KKO72300.1 (Hypothetical protein); ProP (Glycine/betaine ABC transporter); KKO72302.1 (Hypothetical protein)
Aerobic electron transport chain, and Sulfur amino acid transport: CydC (ABC transporter ATP-binding protein); CydD (ABC transporter ATP-binding protein); CydB (Cytochrome d ubiquinol oxidase subunit 2); KKO73201.1 (Cytochrome d terminal oxidase subunit 1); KKO73202.1 (ArsR family transcriptional regulator); CydB-2 (Cytochrome d ubiquinol oxidase subunit 2); KKO72617.1 (Cytochrome d terminal oxidase subunit 1); KKO72242.1 (Hypothetical protein); KKO72137.1 (GntR family transcriptional regulator); KKO72138.1 (Hypothetical protein); KKO72139.1 (Ubiquinol oxidase subunit II); KKO70608.1 (Cytochrome oxidase); KKO70609.1 (Hypothetical protein)
Aerobic electron transport chain: CydB (Cytochrome d ubiquinol oxidase subunit 2); KKO73201.1 (Cytochrome d terminal oxidase subunit 1); CydB-2 (Cytochrome d ubiquinol oxidase subunit 2); KKO72617.1 (Cytochrome d terminal oxidase subunit 1); KKO70608.1 (Cytochrome oxidase); KKO70609.1 (Hypothetical protein)
Mixed, incl. DNA recombination, and Lambda repressor-like, DNA-binding domain superfamily: KKO72860.1 (Hypothetical protein); KKO72862.1 (Hypothetical protein); KKO72863.1 (Hypothetical protein); KKO72925.1 (Hypothetical protein); KKO73082.1 (Addiction module antitoxin RelB); KKO73083.1 (Addiction module antitoxin); KKO73460.1 (Hypothetical protein); KKO73095.1 (Integrase); KKO73190.1 (Hypothetical protein); KKO73191.1 (Hypothetical protein); KKO73380.1 (Hypothetical protein); KKO73381.1 (Hypothetical protein); KKO73524.1 (Zeta toxin family protein); KKO73384.1 (Hypothetical protein); KKO72731.1 (Hypothetical protein); KKO72732.1 (Hypothetical protein); KKO72490.1 (Hypothetical protein); KKO72491.1 (Hypothetical protein); KKO72565.1 (Hypothetical protein); KKO72566.1 (GCN5 family acetyltransferase); KKO72584.1 (Hypothetical protein); KKO72585.1 (Hypothetical protein); KKO72586.1 (Hypothetical protein); KKO72587.1 (Damage-inducible protein); KKO72588.1 (Recombinase); KKO72135.1 (Hypothetical protein); KKO72136.1 (Hypothetical protein); KKO71665.1 (Hypothetical protein); KKO71428.1 (Hypothetical protein); KKO71274.1 (Hypothetical protein); HigA (XRE family transcriptional regulator); KKO70824.1 (AbrB family transcriptional regulator); KKO70787.1 (Toxin YhaV); KKO70788.1 (AbrB family transcriptional regulator); KKO70789.1 (Pilus assembly protein); KKO70790.1 (Hypothetical protein); KKO70791.1 (Transposase); KKO70825.1 (Transposase); KKO70276.1 (Hypothetical protein)
Mixed, incl. Endodeoxyribonuclease activity, and Lambda repressor-like, DNA-binding domain superfamily: KKO72860.1 (Hypothetical protein); KKO72862.1 (Hypothetical protein); KKO72863.1 (Hypothetical protein); KKO72925.1 (Hypothetical protein); KKO73082.1 (Addiction module antitoxin RelB); KKO73083.1 (Addiction module antitoxin); KKO73460.1 (Hypothetical protein); KKO73095.1 (Integrase); KKO73190.1 (Hypothetical protein); KKO73191.1 (Hypothetical protein); KKO73380.1 (Hypothetical protein); KKO73381.1 (Hypothetical protein); KKO73524.1 (Zeta toxin family protein); KKO73384.1 (Hypothetical protein); KKO72731.1 (Hypothetical protein); KKO72732.1 (Hypothetical protein); KKO72490.1 (Hypothetical protein); KKO72491.1 (Hypothetical protein); KKO72565.1 (Hypothetical protein); KKO72566.1 (GCN5 family acetyltransferase); KKO72135.1 (Hypothetical protein); KKO72136.1 (Hypothetical protein); KKO71665.1 (Hypothetical protein); KKO71428.1 (Hypothetical protein); KKO71274.1 (Hypothetical protein); HigA (XRE family transcriptional regulator); KKO70824.1 (AbrB family transcriptional regulator); KKO70787.1 (Toxin YhaV); KKO70788.1 (AbrB family transcriptional regulator); KKO70789.1 (Pilus assembly protein); KKO70790.1 (Hypothetical protein); KKO70791.1 (Transposase); KKO70825.1 (Transposase); KKO70276.1 (Hypothetical protein)
Mixed, incl. Endodeoxyribonuclease activity, and SpoVT / AbrB like domain: KKO72860.1 (Hypothetical protein); KKO72862.1 (Hypothetical protein); KKO72863.1 (Hypothetical protein); KKO72925.1 (Hypothetical protein); KKO73082.1 (Addiction module antitoxin RelB); KKO73083.1 (Addiction module antitoxin); KKO73460.1 (Hypothetical protein); KKO73095.1 (Integrase); KKO73190.1 (Hypothetical protein); KKO73191.1 (Hypothetical protein); KKO72490.1 (Hypothetical protein); KKO72491.1 (Hypothetical protein); KKO72565.1 (Hypothetical protein); KKO72566.1 (GCN5 family acetyltransferase); KKO72135.1 (Hypothetical protein); KKO72136.1 (Hypothetical protein); KKO71665.1 (Hypothetical protein); KKO71428.1 (Hypothetical protein); HigA (XRE family transcriptional regulator); KKO70824.1 (AbrB family transcriptional regulator); KKO70787.1 (Toxin YhaV); KKO70788.1 (AbrB family transcriptional regulator); KKO70789.1 (Pilus assembly protein); KKO70790.1 (Hypothetical protein); KKO70791.1 (Transposase); KKO70825.1 (Transposase); KKO70276.1 (Hypothetical protein)
Mixed, incl. Endodeoxyribonuclease activity, and SpoVT / AbrB like domain: KKO72860.1 (Hypothetical protein); KKO72862.1 (Hypothetical protein); KKO72863.1 (Hypothetical protein); KKO73082.1 (Addiction module antitoxin RelB); KKO73083.1 (Addiction module antitoxin); KKO73460.1 (Hypothetical protein); KKO73095.1 (Integrase); KKO73190.1 (Hypothetical protein); KKO73191.1 (Hypothetical protein); KKO72135.1 (Hypothetical protein); KKO72136.1 (Hypothetical protein); KKO71665.1 (Hypothetical protein); KKO71428.1 (Hypothetical protein); HigA (XRE family transcriptional regulator); KKO70824.1 (AbrB family transcriptional regulator); KKO70787.1 (Toxin YhaV); KKO70788.1 (AbrB family transcriptional regulator); KKO70789.1 (Pilus assembly protein); KKO70790.1 (Hypothetical protein); KKO70276.1 (Hypothetical protein)
Mixed, incl. SpoVT / AbrB like domain, and Toxin-antitoxin system, antidote protein, HigA: KKO73082.1 (Addiction module antitoxin RelB); KKO73083.1 (Addiction module antitoxin); KKO73460.1 (Hypothetical protein); KKO73095.1 (Integrase); KKO72135.1 (Hypothetical protein); KKO72136.1 (Hypothetical protein); KKO71665.1 (Hypothetical protein); KKO71428.1 (Hypothetical protein); HigA (XRE family transcriptional regulator); KKO70824.1 (AbrB family transcriptional regulator); KKO70787.1 (Toxin YhaV); KKO70788.1 (AbrB family transcriptional regulator); KKO70789.1 (Pilus assembly protein); KKO70790.1 (Hypothetical protein); KKO70276.1 (Hypothetical protein)
